Synthesis and degradation of ketone bodies in Haliangium ochraceum (strain DSM 14365 / JCM 11303 / SMP-2)
Subsystem of Path2Models BMID000000140992, a genome-scale metabolic model of Haliangium ochraceum (strain DSM 14365 / JCM 11303 / SMP-2). It holds 4 reactions and 8 genes.
The model assigns no subsystems; reactions are grouped by the KEGG pathway of their KEGG reaction, so a group may be only a fragment of its pathway. Arrows are two-way because the pipeline did not curate directions.

reaction | equation | compartment | EC | gene rule | PMID
MNXR3946_i: succinyl-CoA:acetoacetate CoA-transferase | acetoacetate + succinyl-CoA(5-) <-> acetoacetyl-CoA(4-) + succinate(2-) | intracellular | 2.8.3.5 | Hoch_4552 or Hoch_4553 | -
MNXR341_i: Acetyl-CoA:acetyl-CoA C-acetyltransferase | CoA + acetoacetyl-CoA(4-) <-> 2 acetyl-CoA(4-) | intracellular | 2.3.1.16, 2.3.1.9 | Hoch_1657 or Hoch_3781 | -
MNXR2982_i: acetyl-CoA:acetoacetyl-CoA C-acetyltransferase (thioester-hydrolysing, carboxymethyl-forming) | H(+) + CoA + (3S)-3-hydroxy-3-methylglutaryl-CoA(5-) <-> acetoacetyl-CoA(4-) + H2O + acetyl-CoA(4-) | intracellular | 2.3.3.10, 4.1.3.5 | Hoch_1179 or Hoch_4396 | -
MNXR2984_i: (S)-3-hydroxy-3-methylglutaryl-CoA acetoacetate-lyase (acetyl-CoA-forming) | acetoacetate + acetyl-CoA(4-) <-> (3S)-3-hydroxy-3-methylglutaryl-CoA(5-) | intracellular | 4.1.3.4 | Hoch_3592 or MetaCyc_GI43_3612_MONOMER | -

Genes: Hoch_1657, Hoch_3781, Hoch_1179, Hoch_4396, Hoch_3592, MetaCyc_GI43_3612_MONOMER, Hoch_4552, Hoch_4553